Organism: Pisum sativum
Source: MapMan bin assignment (PLAZA 5.0)

Genes assigned to this bin (1):
- Psat5g164680

MapMan bin: Protein biosynthesis > ribosome biogenesis > small ribosomal subunit (SSU) > SSU processome > pre-40S ribosomal subunit nuclear export > export factor (Dim2)
Identifier: 17.1.3.2.2.2
Parent bin: Protein biosynthesis > ribosome biogenesis > small ribosomal subunit (SSU) > SSU processome > pre-40S ribosomal subunit nuclear export
